Streptomycin biosynthesis - Mesoterricola sediminis
KEGG pathway msea00521
Organism: Mesoterricola sediminis (Prokaryotes > Bacteria > Acidobacteriota > Mesoterricola)
Projected from a reference pathway through KEGG orthologs, so not all of it need apply to this organism.
Class: Metabolism > Biosynthesis of other secondary metabolites

dTDP-L-Rha biosynthesis, Glc-1P => dTDP-L-Rha (module M00793, partly present):
1) D-Glucose 1-phosphate => dTDP-glucose. dTTP + D-Glucose 1-phosphate <=> Diphosphate + dTDP-glucose (R02328, EC 2.7.7.24). Catalysed by glucose-1-phosphate thymidylyltransferase: METESE_36490.
2) dTDP-glucose => dTDP-4-oxo-6-deoxy-D-glucose. dTDP-glucose <=> dTDP-4-oxo-6-deoxy-D-glucose + H2O (R06513, EC 4.2.1.46). Catalysed by dTDP-glucose 4,6-dehydratase: METESE_01800, METESE_01870, METESE_01930.
3) dTDP-4-oxo-6-deoxy-D-glucose => dTDP-4-dehydro-beta-L-rhamnose. Reaction R06514. No gene is listed for this step.
4) dTDP-4-dehydro-beta-L-rhamnose => dTDP-L-rhamnose. dTDP-L-rhamnose + NADP+ <=> dTDP-4-dehydro-beta-L-rhamnose + NADPH + H+ (R02777, EC 1.1.1.133). Catalysed by dTDP-4-dehydrorhamnose reductase: METESE_02450.

Further reactions:
  D-Glucose 1-phosphate <=> D-Glucose 6-phosphate (R08639, EC 5.4.2.2). Catalysed by phosphoglucomutase: METESE_20370.
  1D-myo-Inositol 3-phosphate => myo-Inositol. 1D-myo-Inositol 3-phosphate + H2O <=> myo-Inositol + Orthophosphate (R01187, EC 3.1.3.25). Catalysed by myo-inositol-1(or 4)-monophosphatase: suhB (METESE_27400).
  D-Glucose => D-Glucose 6-phosphate. ATP + D-Glucose <=> ADP + D-Glucose 6-phosphate (R00299, EC 2.7.1.2). Catalysed by glucokinase: glk (METESE_08090).
